Pathway: Chloroalkane and chloroalkene degradation - Pseudomonas poae
KEGG pathway ppz00625
Organism: Pseudomonas poae (Prokaryotes > Bacteria > other Gammaproteobacteria > Pseudomonas)
Genes are placed on KEGG's reference pathway by orthology. The organism may not use every step.
Class: Metabolism > Xenobiotics biodegradation and metabolism

## Reactions
* Formaldehyde => Formate. Formaldehyde + NAD+ + H2O <=> Formate + NADH + H+ (R00604, EC 1.2.1.46). Catalysed by glutathione-independent formaldehyde dehydrogenase: H045_18585.
* Chloroacetaldehyde => Chloroacetic acid. Chloroacetaldehyde + NAD+ + H2O <=> Chloroacetic acid + NADH + H+ (R05286, EC 1.2.1.3). Catalysed by aldehyde dehydrogenase (NAD+): H045_07915, H045_13860.
* Chloroacetic acid => Glycolate. Chloroacetic acid + H2O <=> Glycolate + Hydrochloric acid (R05287, EC 3.8.1.2, 3.8.1.3). Catalysed by 2-haloacid dehalogenase: H045_06470, H045_13845; haloacetate dehalogenase: H045_07935.
* trans-3-Chloro-2-propene-1-ol => trans-3-Chloroallyl aldehyde. trans-3-Chloro-2-propene-1-ol + NAD+ <=> trans-3-Chloroallyl aldehyde + NADH + H+ (R05233, EC 1.1.1.1). Catalysed by S-(hydroxymethyl)glutathione dehydrogenase / alcohol dehydrogenase: H045_03280; alcohol dehydrogenase: H045_03770.
* trans-3-Chloroallyl aldehyde => trans-3-Chloroacrylic acid. trans-3-Chloroallyl aldehyde + H2O <=> trans-3-Chloroacrylic acid + 2 H+ (R05237, EC 1.2.1.3). Catalysed by aldehyde dehydrogenase (NAD+): H045_07915, H045_13860.
* cis-3-Chloro-2-propene-1-ol => cis-3-Chloroallyl aldehyde. cis-3-Chloro-2-propene-1-ol + NAD+ <=> cis-3-Chloroallyl aldehyde + NADH + H+ (R05234, EC 1.1.1.1). Catalysed by S-(hydroxymethyl)glutathione dehydrogenase / alcohol dehydrogenase: H045_03280; alcohol dehydrogenase: H045_03770.
* cis-3-Chloroallyl aldehyde => cis-3-Chloroacrylic acid. cis-3-Chloroallyl aldehyde + H2O <=> cis-3-Chloroacrylic acid + 2 H+ (R05238, EC 1.2.1.3). Catalysed by aldehyde dehydrogenase (NAD+): H045_07915, H045_13860.
